Pathway: Sulfur metabolism - Desulfomicrobium baculatum
KEGG pathway dba00920
Organism: Desulfomicrobium baculatum (Prokaryotes > Bacteria > Thermodesulfobacteriota > Desulfomicrobium)
Genes are placed on KEGG's reference pathway by orthology. The organism may not use every step.
Class: Metabolism > Energy metabolism

Sulfur is an essential element for life and the metabolism of organic sulfur compounds plays an important role in the global sulfur cycle. Sulfur occurs in various oxidation states ranging from +6 in sulfate to -2 in sulfide (H2S). Sulfate reduction can occur in both an energy consuming assimilatory pathway and an energy producing dissimilatory pathway. The assimilatory pathway, which is found in a wide range of organisms, produces reduced sulfur compounds for the biosynthesis of S-containing amino acids and does not lead to direct excretion of sulfide. In the dissimilatory pathway, which is restricted to obligatory anaerobic bacterial and archaeal lineages, sulfate (or sulfur) is the terminal electron acceptor of the respiratory chain producing large quantities of inorganic sulfide. Both pathways start from the activation of sulfate by reaction with ATP to form adenylyl sulfate (APS). In the assimilatory pathway APS is converted to 3'-phosphoadenylyl sulfate (PAPS) and then reduced to sulfite, and sulfite is further reduced to sulfide by the assimilatory sulfite reductase. In the dissimilatory pathway APS is directly reduced to sulfite, and sulfite is further reduced to sulfide by the dissimilatory sulfite reductase. The capacity for oxidation of sulfur is quite widespread among bacteria and archaea, comprising phototrophs and chemolithoautotrophs. The SOX (sulfur-oxidation) system is a well-known sulfur oxidation pathway and is found in both photosynthetic and non-photosynthetic sulfur-oxidizing bacteria. Green sulfur bacteria and purple sulfur bacteria carry out anoxygenic photosynthesis with reduced sulfur compounds such as sulfide and elemental sulfur, as well as thiosulfate (in some species with the SOX system), as the electron donor for photoautotrophic growth. In some chemolithoautotrophic sulfur oxidizers (such as Thiobacillus denitrificans), it has been suggested that dissimilatory sulfur reduction enzymes operate in the reverse direction, forming a sulfur oxidation pathway from sulfite to APS and then to sulfate.

Dissimilatory sulfate reduction, sulfate => H2S (module M00596, complete in this genome)
1. Sulfate <=> Adenylyl sulfate. ATP + Sulfate <=> Diphosphate + Adenylyl sulfate (R00529, EC 2.7.7.4). Catalysed by sulfate adenylyltransferase: Dbac_3196.
2. Adenylyl sulfate <=> Sulfite. AMP + Sulfite + FAD <=> Adenylyl sulfate + FADH2 (R08553, EC 1.8.99.2). Catalysed by adenylylsulfate reductase, subunit A: Dbac_3198; adenylylsulfate reductase, subunit B: Dbac_3197.
3. Sulfite <=> Protein-trisulfide. Protein-trisulfide + NAD+ + 3 H2O <=> Protein dithiol + Sulfite + NADH + H+ (R00861, EC 1.8.1.22). Catalysed by dissimilatory sulfite reductase alpha subunit: Dbac_0279; dissimilatory sulfite reductase beta subunit: Dbac_0280.
4. Protein-trisulfide <=> Hydrogen sulfide. Hydrogen sulfide + Protein dithiol + 2 p-Benzoquinone <=> Protein-trisulfide + 2 Hydroquinone (R13227, EC 1.8.5.10). Catalysed by [DsrC]-trisulfide reductase subunit M: Dbac_0270; [DsrC]-trisulfide reductase subunit K: Dbac_0271; [DsrC]-trisulfide reductase subunit J: Dbac_0272; [DsrC]-trisulfide reductase subunit O: Dbac_0273; [DsrC]-trisulfide reductase subunit P: Dbac_0274.

Cysteine biosynthesis, serine => cysteine (module M00021, complete in this genome)
1. L-Serine => O-Acetyl-L-serine. L-Serine + Acetyl-CoA <=> O-Acetyl-L-serine + CoA (R00586, EC 2.3.1.30). Catalysed by serine O-acetyltransferase: Dbac_1637.
2. O-Acetyl-L-serine + Hydrogen sulfide => L-Cysteine. O-Acetyl-L-serine + Hydrogen sulfide <=> L-Cysteine + Acetate (R00897, EC 2.5.1.47). Catalysed by cysteine synthase: Dbac_1638.

Further reactions
- 3'-Phosphoadenylyl sulfate => Sulfite. Thioredoxin + 3'-Phosphoadenylyl sulfate <=> Thioredoxin disulfide + Sulfite + Adenosine 3',5'-bisphosphate (R02021, EC 1.8.4.8). Catalysed by phosphoadenosine phosphosulfate reductase: Dbac_0931.
- Sulfite <=> Hydrogen sulfide. Hydrogen sulfide + 3 NADP+ + 3 H2O <=> Sulfite + 3 NADPH + 3 H+ (R00858, EC 1.8.1.2). Catalysed by anaerobic sulfite reductase subunit C: Dbac_1379.
- Thiosulfate => Sulfate. Thiosulfate + 5 H2O + 8 Ferricytochrome c <=> 2 Sulfate + 8 Ferrocytochrome c + 10 H+ (R10151). Catalysed by S-sulfosulfanyl-L-cysteine sulfohydrolase: Dbac_1173.
- 3'-Phosphoadenylyl sulfate => Adenylyl sulfate. 3'-Phosphoadenylyl sulfate + H2O <=> Adenylyl sulfate + Orthophosphate (R00508, EC 3.1.3.7). Catalysed by bifunctional oligoribonuclease and PAP phosphatase NrnA: Dbac_2417.
- Sulfite <=> Hydrogen sulfide. Sulfite + 3 NADH + 3 H+ <=> Hydrogen sulfide + 3 NAD+ + 3 H2O (R10146). Catalysed by anaerobic sulfite reductase subunit C: Dbac_1379.
- Methanethiol => Dimethyl sulfide. S-Adenosyl-L-methionine + Methanethiol <=> S-Adenosyl-L-homocysteine + Dimethyl sulfide (R11546, EC 2.1.1.334). Catalysed by methanethiol S-methyltransferase: Dbac_2950.
- Thiosulfate <=> Hydrogen sulfide + Sulfite. Thiosulfate + Menaquinol <=> Sulfite + Hydrogen sulfide + Menaquinone (R10149, EC 1.8.5.5). Catalysed by thiosulfate reductase / polysulfide reductase chain A: Dbac_0171, Dbac_2338, Dbac_2860.
- Sulfur => Hydrogen sulfide + Sulfite. 4 Sulfur + 4 H2O + Oxygen <=> 2 Hydrogen sulfide + 2 Sulfite (R07365, EC 1.13.11.55). Catalysed by sulfur oxygenase/reductase: Dbac_1171.
- L-Homoserine => O-Succinyl-L-homoserine. Succinyl-CoA + L-Homoserine <=> CoA + O-Succinyl-L-homoserine (R01777, EC 2.3.1.46). Catalysed by homoserine O-acetyltransferase/O-succinyltransferase: Dbac_2134.
- Trithionate + HO- + NAD+ + 2 H2O <=> 3 HSO3- + NADH + H+ (R00295, EC 1.8.1.22). Catalysed by dissimilatory sulfite reductase alpha subunit: Dbac_0279; dissimilatory sulfite reductase beta subunit: Dbac_0280.

Compounds on the reference map, across all species
Acetate; Succinate; 3'-Phosphoadenylyl sulfate; Adenosine 3',5'-bisphosphate; Sulfate; L-Serine; L-Methionine; Acetaldehyde; Sulfur; Sulfite; L-Cysteine; L-Homocysteine; Adenylyl sulfate; Taurine; L-Homoserine; Hydrogen sulfide; Thiosulfate; Methanethiol; Acrylic acid; Dimethyl sulfide; Propenoyl-CoA; O-Acetyl-L-serine; 3-Hydroxypropanoate; O-Succinyl-L-homoserine; 4-Methylthio-2-oxobutanoic acid; Trithionate; Tetrathionate; S-Methyl-L-methionine; 2-(Methylthio)ethanesulfonate; S,S-Dimethyl-beta-propiothetin; 3-(Methylthio)propanoate; Dimethyl sulfone; Dimethyl sulfoxide; Methanesulfonic acid; Alkanesulfonate; S-Sulfanylglutathione; Polysulfide; 3-(Methylthio)propanoyl-CoA; 3-(Methylthio)acryloyl-CoA; (2R)-2-Hydroxy-4-(methylsulfanyl)butanoate; (2R)-4-(Dimethylsulfaniumyl)-2-hydroxybutanoate; Protein-trisulfide; 3-Aminopropyl(dimethyl)sulfanium; 3-Dimethylsulfoniopropionaldehyde

Modules complete in this genome
- Cysteine biosynthesis, serine => cysteine (M00021)
- Dissimilatory sulfate reduction, sulfate => H2S (M00596)

Related pathways
- Glycine, serine and threonine metabolism; Cysteine and methionine metabolism; Propanoate metabolism; Methane metabolism; Other carbon fixation pathways
